A KEGG organism pathway
Organism: Cajanus cajan (pigeon pea) (Eukaryotes > Plants > Eudicots > Pea family)
Genes are placed on KEGG's reference pathway by orthology. The organism may not use every step.

[Reactions]
Pelargonidin => Pelargonidin 3-O-glucoside. Pelargonidin + UDP-glucose <=> Pelargonidin 3-O-glucoside + UDP (R06534, EC 2.4.1.115). Catalysed by anthocyanidin 3-O-glucosyltransferase: 109804763.
Cyanidin => Cyanidin 3-O-glucoside. Cyanidin + UDP-glucose <=> Cyanidin 3-O-glucoside + UDP (R06535, EC 2.4.1.115). Catalysed by anthocyanidin 3-O-glucosyltransferase: 109804763.
Delphinidin => Delphinidin 3-O-glucoside. Delphinidin + UDP-glucose <=> Delphinidin 3-O-glucoside + UDP (R06536, EC 2.4.1.115). Catalysed by anthocyanidin 3-O-glucosyltransferase: 109804763.

[Compounds on the reference map, across all species]
Pelargonidin; Cyanidin; Delphinidin; Cyanidin 3-O-glucoside; Cyanidin 3-O-rutinoside; Cyanidin 3,5-O-diglucoside; Gentiodelphin; Pelargonin; Cyanidin 3-O-(6-O-p-coumaroyl)glucoside; Cyanidin 3-O-(6-O-p-coumaroyl)glucoside-5-O-glucoside; Pelargonidin 3-O-glucoside; Delphinidin 3-O-glucoside; Petunidin 3-O-glucoside; Malvidin 3-O-glucoside; Peonidin 3-O-glucoside; Pelargonidin 3-O-(6-caffeoyl-beta-D-glucoside) 5-O-beta-D-glucoside; 4'''-Demalonylsalvianin; Pelargonidin 3-O-(6-O-malonyl-beta-D-glucoside); Cyanidin 3-O-(6-O-malonyl-beta-D-glucoside); Pelargonidin 3-O-rutinoside; Pelargonidin 3-O-rutinoside 5-O-beta-D-glucoside; Cyanidin 3-O-rutinoside 5-O-beta-D-glucoside; Salvianin; Pelargonidin 3-O-3'',6''-O-dimalonylglucoside; Cyanidin 3-O-3'',6''-O-dimalonylglucoside; Delphinidin 3-O-3'',6''-O-dimalonylglucoside; Cyanidin-3-(p-coumaroyl)-rutinoside-5-glucoside; Peonidin-3-(p-coumaroyl)-rutinoside-5-glucoside; Delphinidin-3-(p-coumaroyl)-rutinoside-5-glucoside; Petunidin-3-(p-coumaroyl)-rutinoside-5-glucoside; Malvidin-3-(p-coumaroyl)-rutinoside-5-glucoside; Pelargonidin 3-O-(6-caffeoyl-beta-D-glucoside); Cyanidin 5-O-glucoside; Malonylshisonin; Delphinidin 3-O-(6''-O-malonyl)-beta-D-glucoside; Ternatin A1; Ternatin C5; Delphinidin 3-O-(6''-O-malonyl)-beta-glucoside-3'-O-beta-glucoside; Pelargonidin 3-O-sophoroside; Cyanidin 3-O-sophoroside; Delphinidin 3-O-sophoroside; Delphinidin 3,5-diglucoside; Delphinidin 3-glucoside 5-caffoyl-glucoside; Delphinidin 3,5,3'-triglucoside; Delphinidin 3-O-rutinoside; Pelargonidin 3-O-beta-D-glucoside 5-O-(6-coumaroyl-beta-D-glucoside); Cyanidin 3-O-beta-D-glucoside 5-O-(6-coumaroyl-beta-D-glucoside); Delphinidin 3-O-beta-D-glucoside 5-O-(6-coumaroyl-beta-D-glucoside); Albireodelphin; Delphinidin 3-O-(6-caffeoyl-beta-D-glucoside); Pelargonidin 3-(6-p-coumaroyl)glucoside; Cyanidin 3-(6-p-caffeoyl)glucoside; Delphinidin 3-(6-p-coumaroyl)glucoside; Pelargonidin 3-glucoside 5-caffeoylglucoside; Cyanidin 3-glucoside 5-caffeoylglucoside; Cyanidin-3-O-(6''-O-malonyl-2''-O-glucuronyl)glucoside; Cyanidin 3-O-(2-O-beta-D-glucuronosyl)-beta-D-glucoside; Cyanidin 3,7-di-O-beta-D-glucoside; Pelargonidin 3-O-beta-D-sambubioside; Cyanidin 3-O-beta-D-sambubioside; Delphinidin 3-O-beta-D-sambubioside; Pelargonidin 5-O-beta-D-glucoside 3-O-beta-D-sambubioside; Cyanidin 5-O-beta-D-glucoside 3-O-beta-D-sambubioside; Delphinidin 5-O-beta-D-glucoside 3-O-beta-D-sambubioside; Pelargonidin 3,7-di-O-beta-D-glucoside; Delphinidin 3,7-di-O-beta-D-glucoside

Name of this pathway: Anthocyanin biosynthesis - Cajanus cajan (pigeon pea)
KEGG pathway ccaj00942
Class: Metabolism > Biosynthesis of other secondary metabolites

Anthocyanidins (aglycones) and anthocyanins (glycosides) are common plant pigments and belong to a structural subclass of flavonoids characterized by a 2-phenylbenzopyrylium unit. They are derived along the flavonoid modification pathways and further separated into three types, pelargonidin, cyanidin, and delphinidin, due to the different number of hydroxyl groups in the phenyl group.

[Related pathways]
Flavonoid biosynthesis
